Disease: vestibular neuronitis
Species: Mus musculus
Database: Rat Genome Database disease ontology annotations
Description: A inner ear infectious disease caused by a viral infection which involves inflammation of the vestibular nerve. It usually results as a complication of an upper respiratory infection. This causes sudden and severe vertigo, nausea and vomiting. Auditory symptoms are usually absent.
Identifier: DOID:12683
Synonyms: Acute Peripheral Vestibulopathies; Acute Peripheral Vestibulopathy; Acute Vestibular Neuritis; Epidemic Neurolabyrinthitides; Epidemic Neurolabyrinthitis; Episodic Recurrent Vertigo
Parent terms: is a vestibulocochlear nerve disease; is a viral infectious disease
Evidence codes: ISO sequence orthology

Genes annotated directly (1):
- Crp (C-reactive protein, pentraxin-related): disease progression, ISO PMID:14636287
